choline biosynthesis I

Organism: Rosa multiflora
Source: RmultifloraCyc enzyme list, placed on PMN pathways by enzyme name (computationally predicted pathway/genome database)

Identifier: PWY-3385
Pathway class: Choline Biosynthesis
Part of: superpathway of choline biosynthesis
Linked pathways: phosphocholine -> choline biosynthesis III; choline -> glycine betaine biosynthesis III (plants)
Evidence in the reference record: computational
References: PMID 7748903

Summary (from the reference record of this pathway):
General information: Choline is a fundamental metabolite in plants because of its contribution to the synthesis of the membrane phospholipid phosphatidylcholine, which accounts for 40 to 60% of lipids in non-plastid plant membranes [PMID 12215503]. Choline is also a precursor for the formation of glycine betaine (glycine betaine biosynthesis III (plants)) in certain plants such as spinach, where this osmoprotectant is accumulated and confers also tolerance to salinity, drought, and other environmental stresses. In addition choline has been recognized as an essential nutrient for humans [PMID 11481443]. The choline biosynthetic pathway enables plants to decouple choline synthesis from lipid metabolism (Kennedy pathway - diacylglycerol and triacylglycerol biosynthesis) and provides them with the metabolic flexibility to adapt to environmental conditions where large and variable amounts of choline are beneficial for survival [PMID 11461929]. Pathway information: The first step in choline biosynthesis is the direct decarboxylation of serine to ethanolamine [PMID 11461929], which is catalyzed by a serine decarboxylase unique to plants [PMID 14634155]. Ethanolamine is widely recognized as the entrance compound to choline biosynthesis. The synthesis of choline from ethanolamine may take place at three parallel pathways, where three consecutive N-methylation steps are carried out either on free bases, phospho-bases, or phosphatidyl-bases [PMID 11481443]. Although choline biosynthesis accommodates different pathways in plants, most of them share the enzymatic step forming phosphoethanolamine. The N-methylation, catalyzed by the phosphoethanolamine N-methyltransferase (PEAMT), is considered to be the committing step exerting a major control over flux throughout the pathway. It has been demonstrated that the PEAMT of spinach catalyzes all three N-methylations necessary to yield phosphocholine. The confirmed intermediates of this pathway have been determined as monomethyl- and dimethylphosphoethanolamine [PMID 10799484]. However, Weretilnyk and coworkers [PMID 12228655] argued that the N-methylation of those three steps may be exercised by two different enzymes as they found a different behavior of the enzyme(s) in response to different light settings. The pathway displayed (methylation pathway) represents the main biosynthetic route as found in the chenopods family. The N-methylation may also occur species-specific on the free-base level or the phosphatidyl-base level as shown for soybean, castor bean and barley. Consequently, it has been assumed that the reactions embedded in the nucleotide and methylation pathways may be two characteristics of one overall phosphoaminoalcohol pathway for the formation of phosphatidylcholine in plants. The further metabolic fate of phosphocholine is also species-specific. Phosphocholine can either be directly dephosphorylated to release choline as observed in spinach [PMID 12232019] or incorporated into phosphatidylcholine with the subsequent release of choline, as in tobacco [PMID 10806254]. It has also been suggested that the hydrolization of sinapine yielding sinapic acid and cholin (sinapate ester biosynthesis) may contribute to the content of free choline in plants. The biosynthesis of choline appears to be regulated by a feedback response of phosphocholine inhibiting its own synthesis by decreasing N-methyltransferase (PEAMT) activities involved in the pathway [PMID 10799484]. Pre-growth of carrot and soybean suspension cells as well as Lemna paucicostata in choline enriched culture medium caused a significant decrease of methylated derivatives of phosphoethanolamine. In contrast, the activity of PEAMT was considerably increased when plants were exposed to salt stress [PMID 10799484] [PMID 12232019], which is consistent with the high demand for choline as osmoprotectant precursor in such plants.

Reactions in order:
1. H+ + L-serine => ethanolamine + CO2 (EC 4.1.1; RXN-5641)
   no enzyme is linked to this step in the database
2. ethanolamine + ATP => H+ + O-phosphoethanolamine + ADP (EC 2.7.1.82; ETHANOLAMINE-KINASE-RXN)
   enzyme: ethanolamine kinase, encoded by RMU_SC0000279.1_G000036, RMU_SC0005510.1_G000010, RMU_SC0000869.1_G000001, RMU_SC0006835.1_G000001, RMU_SC0043133.1_G000001, RMU_SSC0000042.1_G000005, RMU_SSC0000413.1_G000002
3. S-adenosyl-L-methionine + O-phosphoethanolamine => H+ + S-adenosyl-L-homocysteine + N-methylethanolamine phosphate (EC 2.1.1.103; 2.1.1.103-RXN)
   enzyme: phosphoethanolamine N-methyltransferase, encoded by RMU_SC0023299.1_G000001, RMU_SC0023300.1_G000001, RMU_SC0001208.1_G000086, RMU_SC0007724.1_G000003, RMU_SC0008931.1_G000001, RMU_SC0003877.1_G000004, RMU_SC0010235.1_G000004, RMU_SSC0000282.1_G000015
4. S-adenosyl-L-methionine + N-methylethanolamine phosphate => H+ + N-dimethylethanolamine phosphate + S-adenosyl-L-homocysteine (EC 2.1.1.103; RXN-5642)
   no enzyme is linked to this step in the database
5. S-adenosyl-L-methionine + N-dimethylethanolamine phosphate => H+ + phosphocholine + S-adenosyl-L-homocysteine (EC 2.1.1.103; RXN-5643)
   no enzyme is linked to this step in the database
6. phosphocholine + H2O => choline + phosphate (EC 3.1.3.75; RXN-5647; location: periplasm (sensu Gram-negative Bacteria))
   enzyme: phosphocholine phosphatase, encoded by RMU_SC0002546.1_G000002, RMU_SC0002584.1_G000027

Genes (17): RMU_SC0000279.1_G000036, RMU_SC0005510.1_G000010, RMU_SC0000869.1_G000001, RMU_SC0006835.1_G000001, RMU_SC0043133.1_G000001, RMU_SSC0000042.1_G000005, RMU_SSC0000413.1_G000002, RMU_SC0023299.1_G000001, RMU_SC0023300.1_G000001, RMU_SC0001208.1_G000086, RMU_SC0007724.1_G000003, RMU_SC0008931.1_G000001, RMU_SC0003877.1_G000004, RMU_SC0010235.1_G000004, RMU_SSC0000282.1_G000015, RMU_SC0002546.1_G000002, RMU_SC0002584.1_G000027
